Organism: Galdieria sulphuraria
Source: MapMan bin assignment (Mercator4 X4, Ensembl Plants 39)

Genes assigned to this bin (1):
- Gasu_03070 (AP2-associated kinase)

MapMan bin: Protein modification > phosphorylation > NAK kinase
Identifier: 18.8.14
Parent bin: Protein modification > phosphorylation
